Biotin biosynthesis in Kockovaella imperatae

Class: Cofactor biosynthesis. Proteins placed by automatic annotation (unreviewed entries).

Other members. Genes: BD324DRAFT_299828 (A0A1Y1ULU1), BD324DRAFT_614513 (A0A1Y1UQC4)
